# Starch and sucrose metabolism - Xenorhabdus sp. TH1
KEGG pathway xet00500
Organism: Xenorhabdus sp. TH1 (Prokaryotes > Bacteria > Enterobacteria > Xenorhabdus)
Genes are placed on KEGG's reference pathway by orthology. The organism may not use every step.
Only part of this genome's gene assignments is listed here.
Class: Metabolism > Carbohydrate metabolism

Glycogen degradation, glycogen => glucose-6P (module M00855, complete in this genome)
1. Starch => D-Glucose 1-phosphate. Starch + Orthophosphate <=> Amylose + D-Glucose 1-phosphate (R02111, EC 2.4.1.1). Catalysed by glycogen phosphorylase: malP (WDV74_01320); 4-alpha-glucanotransferase: malQ (WDV74_01315); pullulanase: pulA (WDV74_11300).
2. D-Glucose 1-phosphate <=> D-Glucose 6-phosphate (R08639, EC 5.4.2.2). Catalysed by phosphoglucomutase: pgm (WDV74_11310).

Further reactions
D-Glucose 1-phosphate => UDP-glucose. UTP + D-Glucose 1-phosphate <=> Diphosphate + UDP-glucose (R00289, EC 2.7.7.9). Catalysed by UTP--glucose-1-phosphate uridylyltransferase: galU (WDV74_09185).
D-Glucose => D-Glucose 6-phosphate. ATP + D-Glucose <=> ADP + D-Glucose 6-phosphate (R00299, EC 2.7.1.2). Catalysed by glucokinase: glk (WDV74_03025).
D-Glucose 6-phosphate <=> D-Fructose 6-phosphate (R00771, EC 5.3.1.9). Catalysed by glucose-6-phosphate isomerase: pgi (WDV74_02925).
alpha,alpha-Trehalose => alpha,alpha'-Trehalose 6-phosphate. alpha,alpha-Trehalose + Protein N(pi)-phospho-L-histidine <=> alpha,alpha'-Trehalose 6-phosphate + Protein histidine (R02780, EC 2.7.1.201). Catalysed by sugar PTS system EIIA component: crr (WDV74_04935); trehalose PTS system EIIBC or EIIBCA component: treB (WDV74_00450).
6-Phospho-beta-D-glucosyl-(1,4)-D-glucose => D-Glucose 6-phosphate + D-Glucose. 6-Phospho-beta-D-glucosyl-(1,4)-D-glucose + H2O <=> D-Glucose + D-Glucose 6-phosphate (R00839, EC 3.2.1.86). Catalysed by 6-phospho-beta-glucosidase: ascB (WDV74_13700).
Maltose => Maltose 6'-phosphate. Protein N(pi)-phospho-L-histidine + Maltose <=> Protein histidine + Maltose 6'-phosphate (R04111, EC 2.7.1.208). Catalysed by sugar PTS system EIIA component: crr.
Maltose => D-Glucose + Amylose. Amylose + n D-Glucose <=> n Maltose (R05196, EC 2.4.1.25). Catalysed by 4-alpha-glucanotransferase: malQ.
D-Fructose => D-Fructose 6-phosphate. ATP + D-Fructose <=> ADP + D-Fructose 6-phosphate (R00760, EC 2.7.1.4). Catalysed by fructokinase: mak (WDV74_13470).

Modules complete in this genome
Glycogen degradation, glycogen => glucose-6P (M00855)
